Upstream protein: A6IVE4
Organism: Rattus norvegicus (translated from human by orthology)
Modification: phosphorylation
Evidence: text mining, prediction, high-throughput screens or automatic expansion of pathway diagrams; not curated as such by hand; the effect may be indirect

Proteins and sites reported downstream:
- Gsk3b: Ser9 [REACH; PMID 22511750]
- Nos3: Ser1176 [REACH; PMID 28620941]
- Smad3: Thr179 [REACH; PMID 26497676]; Ser208 [REACH; PMID 26497676]